L-ascorbate biosynthesis in Amycolatopsis acidicola

Class: Cofactor biosynthesis. Proteins placed by automatic annotation (unreviewed entries).

Other members. Genes: FPZ12_008325 (A0A5N0VF28), FPZ12_000635 (A0A5N0VMH0)
